Gravity sensing and statolith sedimentation

Organism: Theobroma cacao
Source: Plant Reactome R-TCA-9924494; GO: gravitropism (GO:0009630)

Inferred computationally, by protein orthology, from the curated rice pathway; names of forms and residue numbers follow that pathway's proteins.

Part of: Root gravitropism; Shoot gravitropism: development, growth, and architecture of shoot in response to gravity

Steps (the source gives no order; links and order are inferred where one step's product is used by another):

(1) PIN2 [endosome] PIN2 [plasma membrane]
PIN2 (TCM_039622) [endosome] => TCM_039622 [plasma membrane]
Activators (+): VLN2 (TCM_024630) [cytosol]
Next: step 2

(2) Auxin efflux transport (plasma membrane)
IAA(-) [cytosol] => IAA(-) [periplasmic space]
Catalyst: TCM_039622 [plasma membrane]
Where:
  IAA(-) = indole-3-acetate
Follows, from another pathway: Polar auxin transport

Genes (2): TCM_024630, TCM_039622